Organism: Setaria italica
Source: MapMan bin assignment (PLAZA 5.0)

Genes assigned to this bin (2):
- Seita.3G013500
- Seita.J014200

MapMan bin: Photosynthesis > photophosphorylation > photosystem II > PS-II complex > component PsbH
Identifier: 1.1.1.2.3
Parent bin: Photosynthesis > photophosphorylation > photosystem II > PS-II complex
